Glycerophospholipid metabolism in Leuconostoc pseudomesenteroides ERR2221296
Subsystem of AGORA2 Leuconostoc pseudomesenteroides ERR2221296, a genome-scale metabolic model of Leuconostoc pseudomesenteroides ERR2221296, version 2.01. It holds 105 reactions and 13 genes.
Reactions are grouped by the subsystem they have in other AGORA2 strains.

- 14-methyl-hexa-decanoyl-ACP + Coenzyme A <-> acyl carrier protein + fa12coa,Anteiso-C17:0 CoA Anteisoheptadecanoyl-CoA in the cytoplasm. 14-methyl-hexa-decanoyl-ACP[acyl-carrier-protein] transferase (EC 2.3.1.180), encoded by ERR2221296.contigs.RAST.CDS.1634.
- 2-methylbutanoyl-CoA(4-) + acyl carrier protein <-> 2-methylbutanoyl-ACP,2-methylbutyryl-ACP + Coenzyme A in the cytoplasm. 2-methylbutanoyl-CoA[acyl-carrier-protein] transferase (EC 2.3.1.180), encoded by ERR2221296.contigs.RAST.CDS.1634.
- 12-methyl-tetra-decanoyl-ACP + Coenzyme A <-> acyl carrier protein + fa4coa,Anteiso-C15:0 CoA Anteisopentadecanoyl-CoA in the cytoplasm. 12-methyl-tetra-decanoyl-ACP[acyl-carrier-protein] transferase (EC 2.3.1.180), encoded by ERR2221296.contigs.RAST.CDS.1634.
- acyl carrier protein + isobutyryl-CoA(4-) <-> 2-methylpropionyl-ACP,isobutyryl-ACP + Coenzyme A in the cytoplasm. 2-methylpropionyl-CoA[acyl-carrier-protein] transferase (EC 2.3.1.180), encoded by ERR2221296.contigs.RAST.CDS.1634.
- 14-methyl-pentadecanoyl-ACP + Coenzyme A <-> acyl carrier protein + fa6coa,Iso-C16:0 CoA Isohexadecanoyl-CoA in the cytoplasm. 14-methyl-pentadecanoyl-ACP[acyl-carrier-protein] transferase (EC 2.3.1.180), encoded by ERR2221296.contigs.RAST.CDS.1634.
- 15-methyl-hexa-decanoyl-ACP + Coenzyme A <-> acyl carrier protein + fa11coa, Iso-C17:0 CoA Isoheptadecanoyl-CoA in the cytoplasm. 15-methyl-hexa-decanoyl-ACP[acyl-carrier-protein] transferase (EC 2.3.1.180), encoded by ERR2221296.contigs.RAST.CDS.1634.
- 13-methyl-tetra-decanoyl-ACP + Coenzyme A <-> acyl carrier protein + fa3coa,Iso-C15:0 CoA Isopentadecanoyl-CoA in the cytoplasm. 13-methyl-tetra-decanoyl-ACP[acyl-carrier-protein] transferase (EC 2.3.1.180), encoded by ERR2221296.contigs.RAST.CDS.1634.
- 12-methyl-tridecanoyl-ACP + Coenzyme A <-> acyl carrier protein + fa1coa,Iso-C14:0 CoA Isotetradecanoyl-CoA in the cytoplasm. 12-methyl-tridecanoyl-ACP[acyl-carrier-protein] transferase (EC 2.3.1.180), encoded by ERR2221296.contigs.RAST.CDS.1634.
- acyl carrier protein + Isovaleryl-CoA <-> 3-methylbutanoyl-ACP,isovaleryl-ACP + Coenzyme A in the cytoplasm. 3-methylbutanoyl-CoA[acyl-carrier-protein] transferase (EC 2.3.1.180), encoded by ERR2221296.contigs.RAST.CDS.1634.
- Coenzyme A + Palmitoyl-ACP (n-C16:0ACP) <-> acyl carrier protein + Palmitoyl-CoA (n-C16:0CoA) in the cytoplasm. hexadecanoyl-ACP[acyl-carrier-protein] transferase (EC 2.3.1.180), encoded by ERR2221296.contigs.RAST.CDS.1634.
- Coenzyme A + Octadecanoyl-ACP (n-C18:0ACP) <-> acyl carrier protein + Stearoyl-CoA (n-C18:0CoA) in the cytoplasm. stearyl-ACP[acyl-carrier-protein] transferase (EC 2.3.1.180), encoded by ERR2221296.contigs.RAST.CDS.1634.
- Coenzyme A + Myristoyl-ACP (n-C14:0ACP) <-> acyl carrier protein + Tetradecanoyl-CoA (n-C14:0CoA) in the cytoplasm. tetradecanoyl-ACP[acyl-carrier-protein] transferase (EC 2.3.1.180), encoded by ERR2221296.contigs.RAST.CDS.1634.
- 1-tetradecanoyl-sn-glycerol 3-phosphate + Tetradecanoyl-CoA (n-C14:0CoA) -> Coenzyme A + 1,2-ditetradecanoyl-sn-glycerol 3-phosphate in the cytoplasm. myristoyl-1-acylglycerol-3-phosphate O-acyltransferase (EC 2.3.1.51), encoded by ERR2221296.contigs.RAST.CDS.2262.
- CTP + proton + 1,2-ditetradecanoyl-sn-glycerol 3-phosphate -> CDP-1,2-ditetradecanoylglycerol + Diphosphate in the cytoplasm. CDP-diacylglycerol synthetase (n-C14:0) (EC 2.7.7.41), encoded by ERR2221296.contigs.RAST.CDS.2186.
- CDP-1,2-ditetradecanoylglycerol + Glycerol 3-phosphate -> CMP + proton + Phosphatidylglycerophosphate (ditetradecanoyl, n-C14:0) in the cytoplasm. Phosphatidylglycerol synthase (n-C14:0) (EC 2.7.8.5), encoded by ERR2221296.contigs.RAST.CDS.2061.
- 1-octadecanoyl-sn-glycerol 3-phosphate + Stearoyl-CoA (n-C18:0CoA) -> Coenzyme A + 1,2-dioctadecanoyl-sn-glycerol 3-phosphate in the cytoplasm. stearoyl-1-acylglycerol-3-phosphate O-acyltransferase (EC 2.3.1.51), encoded by ERR2221296.contigs.RAST.CDS.2262.
- CTP + proton + 1,2-dioctadecanoyl-sn-glycerol 3-phosphate -> CDP-1,2-dioctadecanoylglycerol + Diphosphate in the cytoplasm. CDP-diacylglycerol synthetase (n-C18:0) (EC 2.7.7.41), encoded by ERR2221296.contigs.RAST.CDS.2186.
- CDP-1,2-dioctadecanoylglycerol + Glycerol 3-phosphate -> CMP + proton + Phosphatidylglycerophosphate (dioctadecanoyl, n-C18:0) in the cytoplasm. Phosphatidylglycerol synthase (n-C18:0) (EC 2.7.8.5), encoded by ERR2221296.contigs.RAST.CDS.2061.
- Water + Phosphatidylglycerophosphate (dioctadecanoyl, n-C18:0) -> Phosphatidylglycerol (dioctadecanoyl, n-C18:0) + hydrogenphosphate in the cytoplasm. phosphatidylglycerol phosphate phosphatase (n-C18:0) (EC 3.1.3.27), no gene assigned.
- 2 Phosphatidylglycerol (dioctadecanoyl, n-C18:0) <-> cardiolipin (tetraoctadecanoyl, n-C18:0) + Glycerol in the cytoplasm. stearoyl-cardiolipin synthase (EC 2.7.8.-), encoded by ERR2221296.contigs.RAST.CDS.2057.
- 2 Phosphatidylglycerol (ditetradecanoyl, n-C14:0) <-> cardiolipin (tetratetradecanoyl, n-C14:0) + Glycerol in the cytoplasm. myristoyl-cardiolipin synthase (EC 2.7.8.-), encoded by ERR2221296.contigs.RAST.CDS.2057.
- 2 Phosphatidylglycerol (dihexadecanoyl, n-C16:0) <-> cardiolipin (tetrahexadecanoyl, n-C16:0) + Glycerol in the cytoplasm. palmitoyl-cardiolipin synthase (EC 2.7.8.-), encoded by ERR2221296.contigs.RAST.CDS.2057.
- 2 Phosphatidylglycerol (12-methyl-tetradecanoyl, anteiso-C15) <-> cardiolipin (12-methyl-tetradecanoyl, anteiso-C15) + Glycerol in the cytoplasm. anteisopentadecanoyl-cardiolipin synthase (EC 2.7.8.-), encoded by ERR2221296.contigs.RAST.CDS.2057.
- 2 Phosphatidylglycerol (14-methyl-hexadecanoyl, anteiso-C17) <-> cardiolipin (14-methyl-hexadecanoyl, anteiso-C17) + Glycerol in the cytoplasm. anteisoheptadecanoyl-cardiolipin synthase (EC 2.7.8.-), encoded by ERR2221296.contigs.RAST.CDS.2057.
- 2 Phosphatidylglycerol (12-methyltridecanoyl, iso-C14) <-> cardiolipin (12-methyl-tridecanoyl, iso-C14) + Glycerol in the cytoplasm. isotetradecanoyl-cardiolipin synthase (EC 2.7.8.-), encoded by ERR2221296.contigs.RAST.CDS.2057.
- 2 Phosphatidylglycerol (13-methyltetradecanoyl, iso-C15) <-> cardiolipin (13-methyl-tetradecanoyl, iso-C15) + Glycerol in the cytoplasm. isopentadecanoyl-cardiolipin synthase (EC 2.7.8.-), encoded by ERR2221296.contigs.RAST.CDS.2057.
- 2 Phosphatidylglycerol (14-methylpentadecanoyl, iso-C16) <-> cardiolipin (14-methyl-pentadecanoyl, iso-C16) + Glycerol in the cytoplasm. isohexadecanoyl-cardiolipin synthase (EC 2.7.8.-), encoded by ERR2221296.contigs.RAST.CDS.2057.
- 2 Phosphatidylglycerol (15-methyl-hexadecanoyl, iso-C17) <-> cardiolipin (15-methyl-hexadecanoyl, iso-C17) + Glycerol in the cytoplasm. isoheptadecanoyl-cardiolipin synthase (EC 2.7.8.-), encoded by ERR2221296.contigs.RAST.CDS.2057.
- CDP-1,2-dioctadecanoylglycerol + L-serine -> CMP + proton + phosphatidylserine (dioctadecanoyl, n-C18:0) in the cytoplasm. Phosphatidylserine syntase (n-C18:0) (EC 2.7.8.8), no gene assigned.
- proton + phosphatidylserine (dioctadecanoyl, n-C18:0) -> Carbon dioxide + phosphatidylethanolamine (dioctadecanoyl, n-C18:0) in the cytoplasm. Phosphatidylserine decarboxylase (n-C18:0) (EC 4.1.1.65), no gene assigned.
- 1-hexadecanoyl-sn-glycerol 3-phosphate + Palmitoyl-CoA (n-C16:0CoA) -> Coenzyme A + 1,2-dihexadecanoyl-sn-glycerol 3-phosphate in the cytoplasm. palmitoyl-1-acylglycerol-3-phosphate O-acyltransferase (EC 2.3.1.51), encoded by ERR2221296.contigs.RAST.CDS.2262.
- CTP + proton + 1,2-dihexadecanoyl-sn-glycerol 3-phosphate -> CDP-1,2-dihexadecanoylglycerol + Diphosphate in the cytoplasm. CDP-diacylglycerol synthetase (n-C16:0) (EC 2.7.7.41), encoded by ERR2221296.contigs.RAST.CDS.2186.
- CDP-1,2-dihexadecanoylglycerol + Glycerol 3-phosphate -> CMP + proton + Phosphatidylglycerophosphate (dihexadecanoyl, n-C16:0) in the cytoplasm. Phosphatidylglycerol synthase (n-C16:0) (EC 2.7.8.5), encoded by ERR2221296.contigs.RAST.CDS.2061.
- 1-isotetradecanoyl-sn-glycerol 3-phosphate (12-methyl-tridecanoyl, iso-C14) + fa1coa,Iso-C14:0 CoA Isotetradecanoyl-CoA -> Coenzyme A + proton + 1,2-diisotetradecanoyl-sn-glycerol 3-phosphate (12-methyl-tridecanoyl, iso-C14) in the cytoplasm. isotetradecanoyl-1-acylglycerol-3-phosphate O-acyltransferase (EC 2.3.1.51), encoded by ERR2221296.contigs.RAST.CDS.2262.
- CTP + proton + 1,2-diisotetradecanoyl-sn-glycerol 3-phosphate (12-methyl-tridecanoyl, iso-C14) -> CDP-1,2-diisotetradecanoylglycerol (12-methyl-tridecanoyl, iso-C14) + Diphosphate in the cytoplasm. isotetradecanoyl-phosphatidate cytidylyltransferase (EC 2.7.7.41), encoded by ERR2221296.contigs.RAST.CDS.2186.
- CDP-1,2-diisotetradecanoylglycerol (12-methyl-tridecanoyl, iso-C14) + Glycerol 3-phosphate -> CMP + proton + Phosphatidylglycerophosphate (12-methyltridecanoyl, iso-C14) in the cytoplasm. isotetradecanoyl-CDPdiacylglycerolsn-glycerol-3-phosphate 3-phosphatidyltransferase (EC 2.7.8.5), encoded by ERR2221296.contigs.RAST.CDS.2061.
- Glycerol 3-phosphate + proton + fa1coa,Iso-C14:0 CoA Isotetradecanoyl-CoA -> 1-isotetradecanoyl-sn-glycerol 3-phosphate (12-methyl-tridecanoyl, iso-C14) + Coenzyme A in the cytoplasm. isotetradecanoyl-glycerol-3-phosphate O-acyltransferase (EC 2.3.1.15), encoded by ERR2221296.contigs.RAST.CDS.2012 and ERR2221296.contigs.RAST.CDS.914.
- 1-isopentadecanoyl-sn-glycerol 3-phosphate (13-methyl-tetradecanoyl, iso-C15) + fa3coa,Iso-C15:0 CoA Isopentadecanoyl-CoA -> Coenzyme A + proton + 1,2-diisopentadecanoyl-sn-glycerol 3-phosphate (13-methyl-tetradecanoyl, iso-C15) in the cytoplasm. isopentadecanoyl-1-acylglycerol-3-phosphate O-acyltransferase (EC 2.3.1.51), encoded by ERR2221296.contigs.RAST.CDS.2262.
- CTP + proton + 1,2-diisopentadecanoyl-sn-glycerol 3-phosphate (13-methyl-tetradecanoyl, iso-C15) -> CDP-1,2-diisopentadecanoylglycerol (13-methyl-tetradecanoyl, iso-C15) + Diphosphate in the cytoplasm. isopentadecanoyl-phosphatidate cytidylyltransferase (EC 2.7.7.41), encoded by ERR2221296.contigs.RAST.CDS.2186.
- CDP-1,2-diisopentadecanoylglycerol (13-methyl-tetradecanoyl, iso-C15) + Glycerol 3-phosphate -> CMP + proton + Phosphatidylglycerophosphate (13-methyltetradecanoyl, iso-C15) in the cytoplasm. isopentadecanoyl-CDPdiacylglycerolsn-glycerol-3-phosphate 3-phosphatidyltransferase (EC 2.7.8.5), encoded by ERR2221296.contigs.RAST.CDS.2061.
- Glycerol 3-phosphate + proton + fa3coa,Iso-C15:0 CoA Isopentadecanoyl-CoA -> 1-isopentadecanoyl-sn-glycerol 3-phosphate (13-methyl-tetradecanoyl, iso-C15) + Coenzyme A in the cytoplasm. isopentadecanoyl-glycerol-3-phosphate O-acyltransferase (EC 2.3.1.15), encoded by ERR2221296.contigs.RAST.CDS.2012 and ERR2221296.contigs.RAST.CDS.914.
- 1-isoheptadecanoyl-sn-glycerol 3-phosphate (15-methyl-hexadecanoyl, iso-C17) + fa11coa, Iso-C17:0 CoA Isoheptadecanoyl-CoA -> Coenzyme A + 1,2-diisoheptadecanoyl-sn-glycerol 3-phosphate (15-methyl-hexadecanoyl, iso-C17) in the cytoplasm. isoheptadecanoyl-1-acylglycerol-3-phosphate O-acyltransferase (EC 2.3.1.51), encoded by ERR2221296.contigs.RAST.CDS.2262.
- CTP + proton + 1,2-diisoheptadecanoyl-sn-glycerol 3-phosphate (15-methyl-hexadecanoyl, iso-C17) -> CDP-1,2-diisoheptadecanoylglycerol (15-methyl-hexadecanoyl, iso-C17) + Diphosphate in the cytoplasm. isoheptadecanoyl-phosphatidate cytidylyltransferase (EC 2.7.7.41), encoded by ERR2221296.contigs.RAST.CDS.2186.
- CDP-1,2-diisoheptadecanoylglycerol (15-methyl-hexadecanoyl, iso-C17) + Glycerol 3-phosphate -> CMP + proton + Phosphatidylglycerophosphate (15-methyl-hexadecanoyl, iso-C17) in the cytoplasm. isoheptadecanoyl-CDPdiacylglycerolsn-glycerol-3-phosphate 3-phosphatidyltransferase (EC 2.7.8.5), encoded by ERR2221296.contigs.RAST.CDS.2061.
- Water + Phosphatidylglycerophosphate (15-methyl-hexadecanoyl, iso-C17) -> Phosphatidylglycerol (15-methyl-hexadecanoyl, iso-C17) + hydrogenphosphate in the cytoplasm. isoheptadecanoyl-Phosphatidylglycerophosphate phosphohydrolase (EC 3.1.3.27), no gene assigned.
- CDP-1,2-diisoheptadecanoylglycerol (15-methyl-hexadecanoyl, iso-C17) + L-serine -> CMP + proton + Phosphatidylserine (15-methyl-hexadecanoyl, iso-C17) in the cytoplasm. isoheptadecanoyl-CDPdiacylglycerol-serine O-phosphatidyltransferase (EC 2.7.8.8), no gene assigned.
- proton + Phosphatidylserine (15-methyl-hexadecanoyl, iso-C17) -> Carbon dioxide + Phosphatidylethanolamine (15-methyl-hexadecanoyl, iso-C17) in the cytoplasm. isoheptadecanoyl-phosphatidylserine decarboxylase (EC 4.1.1.65), no gene assigned.
- Glycerol 3-phosphate + fa11coa, Iso-C17:0 CoA Isoheptadecanoyl-CoA -> 1-isoheptadecanoyl-sn-glycerol 3-phosphate (15-methyl-hexadecanoyl, iso-C17) + Coenzyme A in the cytoplasm. isoheptadecanoyl-glycerol-3-phosphate O-acyltransferase (EC 2.3.1.15), encoded by ERR2221296.contigs.RAST.CDS.914 and ERR2221296.contigs.RAST.CDS.2012.
- 1-isohexadecanoyl-sn-glycerol 3-phosphate (14-methyl-pentadecanoyl, iso-C16) + fa6coa,Iso-C16:0 CoA Isohexadecanoyl-CoA -> Coenzyme A + proton + 1,2-diisohexadecanoyl-sn-glycerol 3-phosphate (14-methyl-pentadecanoyl, iso-C16) in the cytoplasm. isohexadecanoyl-1-acylglycerol-3-phosphate O-acyltransferase (EC 2.3.1.51), encoded by ERR2221296.contigs.RAST.CDS.2262.
- CTP + proton + 1,2-diisohexadecanoyl-sn-glycerol 3-phosphate (14-methyl-pentadecanoyl, iso-C16) -> CDP-1,2-diisohexadecanoylglycerol (14-methyl-pentadecanoyl, iso-C16) + Diphosphate in the cytoplasm. isohexadecanoyl-phosphatidate cytidylyltransferase (EC 2.7.7.41), encoded by ERR2221296.contigs.RAST.CDS.2186.
- CDP-1,2-diisohexadecanoylglycerol (14-methyl-pentadecanoyl, iso-C16) + Glycerol 3-phosphate -> CMP + proton + Phosphatidylglycerophosphate (14-methylpentadecanoyl, iso-C16) in the cytoplasm. isohexadecanoyl-CDPdiacylglycerolsn-glycerol-3-phosphate 3-phosphatidyltransferase (EC 2.7.8.5), encoded by ERR2221296.contigs.RAST.CDS.2061.
- Glycerol 3-phosphate + proton + fa6coa,Iso-C16:0 CoA Isohexadecanoyl-CoA -> 1-isohexadecanoyl-sn-glycerol 3-phosphate (14-methyl-pentadecanoyl, iso-C16) + Coenzyme A in the cytoplasm. isohexadecanoyl-glycerol-3-phosphate O-acyltransferase (EC 2.3.1.15), encoded by ERR2221296.contigs.RAST.CDS.2012 and ERR2221296.contigs.RAST.CDS.914.
- 1-anteisopentadecanoyl-sn-glycerol 3-phosphate (12-methyl-tetradecanoyl, anteiso-C15) + fa4coa,Anteiso-C15:0 CoA Anteisopentadecanoyl-CoA -> Coenzyme A + proton + 1,2-dianteisopentadecanoyl-sn-glycerol 3-phosphate (12-methyl-tetradecanoyl, anteiso-C15) in the cytoplasm. anteisopentadecanoyl-1-acylglycerol-3-phosphate O-acyltransferase (EC 2.3.1.51), encoded by ERR2221296.contigs.RAST.CDS.2262.
- CTP + proton + 1,2-dianteisopentadecanoyl-sn-glycerol 3-phosphate (12-methyl-tetradecanoyl, anteiso-C15) -> CDP-1,2-dianteisopentadecanoylglycerol (12-methyl-tetradecanoyl, anteiso-C15) + Diphosphate in the cytoplasm. anteisopentadecanoyl-phosphatidate cytidylyltransferase (EC 2.7.7.41), encoded by ERR2221296.contigs.RAST.CDS.2186.
- CDP-1,2-dianteisopentadecanoylglycerol (12-methyl-tetradecanoyl, anteiso-C15) + Glycerol 3-phosphate -> CMP + proton + Phosphatidylglycerophosphate (12-methyl-tetradecanoyl, anteiso-C15) in the cytoplasm. anteisopentadecanoyl-CDPdiacylglycerolsn-glycerol-3-phosphate 3-phosphatidyltransferase (EC 2.7.8.5), encoded by ERR2221296.contigs.RAST.CDS.2061.
- fa4coa,Anteiso-C15:0 CoA Anteisopentadecanoyl-CoA + Glycerol 3-phosphate + proton -> 1-anteisopentadecanoyl-sn-glycerol 3-phosphate (12-methyl-tetradecanoyl, anteiso-C15) + Coenzyme A in the cytoplasm. anteisopentadecanoyl-glycerol-3-phosphate O-acyltransferase (EC 2.3.1.15), encoded by ERR2221296.contigs.RAST.CDS.914 and ERR2221296.contigs.RAST.CDS.2012.
- 1-anteisoheptadecanoyl-sn-glycerol 3-phosphate (14-methyl-hexadecanoyl, anteiso-C17) + fa12coa,Anteiso-C17:0 CoA Anteisoheptadecanoyl-CoA -> Coenzyme A + 1,2-dianteisoheptadecanoyl-sn-glycerol 3-phosphate (14-methyl-hexadecanoyl, anteiso-C17) in the cytoplasm. anteisoheptadecanoyl-1-acylglycerol-3-phosphate O-acyltransferase (EC 2.3.1.51), encoded by ERR2221296.contigs.RAST.CDS.2262.
- CTP + proton + 1,2-dianteisoheptadecanoyl-sn-glycerol 3-phosphate (14-methyl-hexadecanoyl, anteiso-C17) -> CDP-1,2-dianteisoheptadecanoylglycerol (14-methyl-hexadecanoyl, anteiso-C17) + Diphosphate in the cytoplasm. anteisoheptadecanoyl-phosphatidate cytidylyltransferase (EC 2.7.7.41), encoded by ERR2221296.contigs.RAST.CDS.2186.
- CDP-1,2-dianteisoheptadecanoylglycerol (14-methyl-hexadecanoyl, anteiso-C17) + Glycerol 3-phosphate -> CMP + proton + Phosphatidylglycerophosphate (14-methyl-hexadecanoyl, anteiso-C17) in the cytoplasm. anteisoheptadecanoyl-CDPdiacylglycerolsn-glycerol-3-phosphate 3-phosphatidyltransferase (EC 2.7.8.5), encoded by ERR2221296.contigs.RAST.CDS.2061.
- Water + Phosphatidylglycerophosphate (14-methyl-hexadecanoyl, anteiso-C17) -> Phosphatidylglycerol (14-methyl-hexadecanoyl, anteiso-C17) + hydrogenphosphate in the cytoplasm. anteisoheptadecanoyl-Phosphatidylglycerophosphate phosphohydrolase (EC 3.1.3.27), no gene assigned.
- CDP-1,2-dianteisoheptadecanoylglycerol (14-methyl-hexadecanoyl, anteiso-C17) + L-serine -> CMP + proton + Phosphatidylserine (14-methyl-hexadecanoyl, anteiso-C17) in the cytoplasm. anteisoheptadecanoyl-CDPdiacylglycerol-serine O-phosphatidyltransferase (EC 2.7.8.8), no gene assigned.
- proton + Phosphatidylserine (14-methyl-hexadecanoyl, anteiso-C17) -> Carbon dioxide + Phosphatidylethanolamine (14-methyl-hexadecanoyl, anteiso-C17) in the cytoplasm. anteisoheptadecanoyl-phosphatidylserine decarboxylase (EC 4.1.1.65), no gene assigned.
- fa12coa,Anteiso-C17:0 CoA Anteisoheptadecanoyl-CoA + Glycerol 3-phosphate -> 1-anteisoheptadecanoyl-sn-glycerol 3-phosphate (14-methyl-hexadecanoyl, anteiso-C17) + Coenzyme A in the cytoplasm. anteisoheptadecanoyl-glycerol-3-phosphate O-acyltransferase (EC 2.3.1.15), encoded by ERR2221296.contigs.RAST.CDS.2012 and ERR2221296.contigs.RAST.CDS.914.
- Acetyl-CoA + Water + 2,3,4,5-Tetrahydrodipicolinate <-> N Acetyl L 2 amino 6 oxopimelate + Coenzyme A in the cytoplasm. apolipoprotein N acyl transferase (EC 2.3.1.-), encoded by ERR2221296.contigs.RAST.CDS.2158.
- 1,2-Diacyl-sn-glycerol (didodecanoyl, n-C12:0) + ATP -> ADP + proton + 1,2-didodecanoyl-sn-glycerol 3-phosphate in the cytoplasm. diacylglycerol kinase (n-C12:0) (EC 2.7.1.107), encoded by ERR2221296.contigs.RAST.CDS.2340.
- CTP + proton + 1,2-didodecanoyl-sn-glycerol 3-phosphate -> CDP-1,2-didodecanoylglycerol + Diphosphate in the cytoplasm. CDP-diacylglycerol synthetase (n-C12:0) (EC 2.7.7.41), encoded by ERR2221296.contigs.RAST.CDS.2186.
- CDP-1,2-didodecanoylglycerol + Glycerol 3-phosphate -> CMP + proton + Phosphatidylglycerophosphate (didodecanoyl, n-C12:0) in the cytoplasm. Phosphatidylglycerol synthase (n-C12:0) (EC 2.7.8.5), encoded by ERR2221296.contigs.RAST.CDS.2061.
- 1,2-Diacyl-sn-glycerol (ditetradecanoyl, n-C14:0) + ATP -> ADP + proton + 1,2-ditetradecanoyl-sn-glycerol 3-phosphate in the cytoplasm. diacylglycerol kinase (n-C14:0) (EC 2.7.1.107), encoded by ERR2221296.contigs.RAST.CDS.2340.
- 1,2-Diacyl-sn-glycerol (ditetradec-7-enoyl, n-C14:1) + ATP -> ADP + proton + 1,2-ditetradec-7-enoyl-sn-glycerol 3-phosphate in the cytoplasm. diacylglycerol kinase (n-C14:1) (EC 2.7.1.107), encoded by ERR2221296.contigs.RAST.CDS.2340.
- CTP + proton + 1,2-ditetradec-7-enoyl-sn-glycerol 3-phosphate -> CDP-1,2-ditetradec-7-enoylglycerol + Diphosphate in the cytoplasm. CDP-diacylglycerol synthetase (n-C14:1) (EC 2.7.7.41), encoded by ERR2221296.contigs.RAST.CDS.2186.
- CDP-1,2-ditetradec-7-enoylglycerol + Glycerol 3-phosphate -> CMP + proton + Phosphatidylglycerophosphate (ditetradec-7-enoyl, n-C14:1) in the cytoplasm. Phosphatidylglycerol synthase (n-C14:1) (EC 2.7.8.5), encoded by ERR2221296.contigs.RAST.CDS.2061.
- 1,2-Diacyl-sn-glycerol (dihexadecanoyl, n-C16:0) + ATP -> ADP + proton + 1,2-dihexadecanoyl-sn-glycerol 3-phosphate in the cytoplasm. diacylglycerol kinase (n-C16:0) (EC 2.7.1.107), encoded by ERR2221296.contigs.RAST.CDS.2340.
- 1,2-Diacyl-sn-glycerol (dihexadec-9-enoyl, n-C16:1) + ATP -> ADP + proton + 1,2-dihexadec-9-enoyl-sn-glycerol 3-phosphate in the cytoplasm. diacylglycerol kinase (n-C16:1) (EC 2.7.1.107), encoded by ERR2221296.contigs.RAST.CDS.2340.
- CTP + proton + 1,2-dihexadec-9-enoyl-sn-glycerol 3-phosphate -> CDP-1,2-dihexadec-9-enoylglycerol + Diphosphate in the cytoplasm. CDP-diacylglycerol synthetase (n-C16:1) (EC 2.7.7.41), encoded by ERR2221296.contigs.RAST.CDS.2186.
- CDP-1,2-dihexadec-9-enoylglycerol + Glycerol 3-phosphate -> CMP + proton + Phosphatidylglycerophosphate (dihexadec-9-enoyl, n-C16:1) in the cytoplasm. Phosphatidylglycerol synthase (n-C16:1) (EC 2.7.8.5), encoded by ERR2221296.contigs.RAST.CDS.2061.
- 1,2-Diacyl-sn-glycerol (dioctadecanoyl, n-C18:0) + ATP -> ADP + proton + 1,2-dioctadecanoyl-sn-glycerol 3-phosphate in the cytoplasm. diacylglycerol kinase (n-C18:0) (EC 2.7.1.107), encoded by ERR2221296.contigs.RAST.CDS.2340.
- 1,2-Diacyl-sn-glycerol (dioctadec-11-enoyl, n-C18:1) + ATP -> ADP + proton + 1,2-dioctadec-11-enoyl-sn-glycerol 3-phosphate in the cytoplasm. diacylglycerol kinase (n-C18:1) (EC 2.7.1.107), encoded by ERR2221296.contigs.RAST.CDS.2340.
- CTP + proton + 1,2-dioctadec-11-enoyl-sn-glycerol 3-phosphate -> CDP-1,2-dioctadec-11-enoylglycerol + Diphosphate in the cytoplasm. CDP-diacylglycerol synthetase (n-C18:1) (EC 2.7.7.41), encoded by ERR2221296.contigs.RAST.CDS.2186.
- CDP-1,2-dioctadec-11-enoylglycerol + Glycerol 3-phosphate -> CMP + proton + Phosphatidylglycerophosphate (dioctadec-11-enoyl, n-C18:1) in the cytoplasm. Phosphatidylglycerol synthase (n-C18:1) (EC 2.7.8.5), encoded by ERR2221296.contigs.RAST.CDS.2061.
- sn-Glycero-3-phosphocholine + Water -> Choline + Glycerol 3-phosphate + proton in the cytoplasm. Glycerophosphodiester Phosphodiesterase (Glycerophosphocholine) (EC 3.1.4.2, 3.1.4.46), encoded by ERR2221296.contigs.RAST.CDS.976 or ERR2221296.contigs.RAST.CDS.1075 or ERR2221296.contigs.RAST.CDS.1054.
- Dodecanoyl-ACP (n-C12:0ACP) + Glycerol 3-phosphate -> 1-acyl-sn-glycerol 3-phosphate(2-) + acyl carrier protein in the cytoplasm. glycerol-3-phosphate acyltransferase (C12:0) (EC 2.3.1.15), encoded by ERR2221296.contigs.RAST.CDS.914 and ERR2221296.contigs.RAST.CDS.2012.
- 1-acyl-sn-glycerol 3-phosphate(2-) + Dodecanoyl-ACP (n-C12:0ACP) -> acyl carrier protein + 1,2-didodecanoyl-sn-glycerol 3-phosphate in the cytoplasm. 1-tetradecanoyl-sn-glycerol 3-phosphate O-acyltransferase (n-C12:0) (EC 2.3.1.51), encoded by ERR2221296.contigs.RAST.CDS.2262.
- Glycerol 3-phosphate + Myristoyl-ACP (n-C14:0ACP) -> 1-tetradecanoyl-sn-glycerol 3-phosphate + acyl carrier protein in the cytoplasm. glycerol-3-phosphate acyltransferase (C14:0) (EC 2.3.1.15), encoded by ERR2221296.contigs.RAST.CDS.2012 and ERR2221296.contigs.RAST.CDS.914.
- 1-tetradecanoyl-sn-glycerol 3-phosphate + Myristoyl-ACP (n-C14:0ACP) -> acyl carrier protein + 1,2-ditetradecanoyl-sn-glycerol 3-phosphate in the cytoplasm. 1-tetradecanoyl-sn-glycerol 3-phosphate O-acyltransferase (n-C14:0) (EC 2.3.1.51), encoded by ERR2221296.contigs.RAST.CDS.2262.
- Glycerol 3-phosphate + cis-tetradec-7-enoyl-[acyl-carrier protein] (n-C14:1) -> 1-tetradec-7-enoyl-sn-glycerol 3-phosphate + acyl carrier protein in the cytoplasm. glycerol-3-phosphate acyltransferase (C14:1) (EC 2.3.1.15), encoded by ERR2221296.contigs.RAST.CDS.914 and ERR2221296.contigs.RAST.CDS.2012.
- 1-tetradec-7-enoyl-sn-glycerol 3-phosphate + cis-tetradec-7-enoyl-[acyl-carrier protein] (n-C14:1) -> acyl carrier protein + 1,2-ditetradec-7-enoyl-sn-glycerol 3-phosphate in the cytoplasm. 1-tetradec-7-enoyl-sn-glycerol 3-phosphate O-acyltransferase (n-C14:1) (EC 2.3.1.51), encoded by ERR2221296.contigs.RAST.CDS.2262.
- Glycerol 3-phosphate + Palmitoyl-ACP (n-C16:0ACP) -> 1-hexadecanoyl-sn-glycerol 3-phosphate + acyl carrier protein in the cytoplasm. glycerol-3-phosphate acyltransferase (C16:0) (EC 2.3.1.15), encoded by ERR2221296.contigs.RAST.CDS.2012 and ERR2221296.contigs.RAST.CDS.914.
- 1-hexadecanoyl-sn-glycerol 3-phosphate + Palmitoyl-ACP (n-C16:0ACP) -> acyl carrier protein + 1,2-dihexadecanoyl-sn-glycerol 3-phosphate in the cytoplasm. 1-hexadecanoyl-sn-glycerol 3-phosphate O-acyltransferase (n-C16:0) (EC 2.3.1.51), encoded by ERR2221296.contigs.RAST.CDS.2262.
- Glycerol 3-phosphate + cis-hexadec-9-enoyl-[acyl-carrier protein] (n-C16:1) -> 1-hexadec-9-enoyl-sn-glycerol 3-phosphate + acyl carrier protein in the cytoplasm. glycerol-3-phosphate acyltransferase (C16:1) (EC 2.3.1.15), encoded by ERR2221296.contigs.RAST.CDS.2012 and ERR2221296.contigs.RAST.CDS.914.
- 1-hexadec-9-enoyl-sn-glycerol 3-phosphate + cis-hexadec-9-enoyl-[acyl-carrier protein] (n-C16:1) -> acyl carrier protein + 1,2-dihexadec-9-enoyl-sn-glycerol 3-phosphate in the cytoplasm. 1-hexadec-7-enoyl-sn-glycerol 3-phosphate O-acyltransferase (n-C16:1) (EC 2.3.1.51), encoded by ERR2221296.contigs.RAST.CDS.2262.
- Glycerol 3-phosphate + Octadecanoyl-ACP (n-C18:0ACP) -> 1-octadecanoyl-sn-glycerol 3-phosphate + acyl carrier protein in the cytoplasm. glycerol-3-phosphate acyltransferase (C18:0) (EC 2.3.1.15), encoded by ERR2221296.contigs.RAST.CDS.2012 and ERR2221296.contigs.RAST.CDS.914.
- 1-octadecanoyl-sn-glycerol 3-phosphate + Octadecanoyl-ACP (n-C18:0ACP) -> acyl carrier protein + 1,2-dioctadecanoyl-sn-glycerol 3-phosphate in the cytoplasm. 1-octadecanoyl-sn-glycerol 3-phosphate O-acyltransferase (n-C18:0) (EC 2.3.1.51), encoded by ERR2221296.contigs.RAST.CDS.2262.
- Glycerol 3-phosphate + cis-octadec-11-enoyl-[acyl-carrier protein] (n-C18:1) -> 1-octadec-11-enoyl-sn-glycerol 3-phosphate + acyl carrier protein in the cytoplasm. glycerol-3-phosphate acyltransferase (C18:1) (EC 2.3.1.15), encoded by ERR2221296.contigs.RAST.CDS.2012 and ERR2221296.contigs.RAST.CDS.914.
- 1-octadec-11-enoyl-sn-glycerol 3-phosphate + cis-octadec-11-enoyl-[acyl-carrier protein] (n-C18:1) -> acyl carrier protein + 1,2-dioctadec-11-enoyl-sn-glycerol 3-phosphate in the cytoplasm. 1-octadec-7-enoyl-sn-glycerol 3-phosphate O-acyltransferase (n-C18:1) (EC 2.3.1.51), encoded by ERR2221296.contigs.RAST.CDS.2262.
- CTP + Glycerol 3-phosphate + proton -> CDPglycerol + Diphosphate in the cytoplasm. glycerol-3-phosphate cytidylyltransferase (EC 2.7.7.39), no gene assigned.
- Glycerol 3-phosphate + Nicotinamide adenine dinucleotide <-> Dihydroxyacetone phosphate + proton + Nicotinamide adenine dinucleotide - reduced in the cytoplasm. Glycerol-3-Phosphate Dehydrogenase (NAD) (EC 1.1.1.94), encoded by ERR2221296.contigs.RAST.CDS.2074.
- Glycerol 3-phosphate + Nicotinamide adenine dinucleotide phosphate -> Dihydroxyacetone phosphate + proton + Nicotinamide adenine dinucleotide phosphate - reduced in the cytoplasm. glycerol-3-phosphate dehydrogenase (NADP) (EC 1.1.1.94), encoded by ERR2221296.contigs.RAST.CDS.2074.
- sn-Glycero-3-phosphoethanolamine + Water -> Ethanolamine + Glycerol 3-phosphate + proton in the cytoplasm. Glycerophosphodiester phosphodiesterase (Glycerophosphoethanolamine) (EC 3.1.4.46), encoded by ERR2221296.contigs.RAST.CDS.976 or ERR2221296.contigs.RAST.CDS.1075 or ERR2221296.contigs.RAST.CDS.1054.
- Glycerophosphoglycerol + Water -> Glycerol 3-phosphate + Glycerol + proton in the cytoplasm. Glycerophosphodiester phosphodiesterase (Glycerophosphoglycerol) (EC 3.1.4.46), encoded by ERR2221296.contigs.RAST.CDS.1075 or ERR2221296.contigs.RAST.CDS.1054 or ERR2221296.contigs.RAST.CDS.976.
- 1,2-Dianteisoheptadecanoyl-sn-glycerol + ATP -> ADP + proton + 1,2-dianteisoheptadecanoyl-sn-glycerol 3-phosphate (14-methyl-hexadecanoyl, anteiso-C17) in the cytoplasm. anteisoheptadecanoyl-Diacylglycerol kinase (EC 2.7.1.107), encoded by ERR2221296.contigs.RAST.CDS.2340.
- 1,2-Dianteisopentadecanoyl-sn-glycerol + ATP -> ADP + proton + 1,2-dianteisopentadecanoyl-sn-glycerol 3-phosphate (12-methyl-tetradecanoyl, anteiso-C15) in the cytoplasm. anteisopentadecanoyl-Diacylglycerol kinase (EC 2.7.1.107), encoded by ERR2221296.contigs.RAST.CDS.2340.
- 1,2-Diisoheptadecanoyl-sn-glycerol + ATP -> ADP + proton + 1,2-diisoheptadecanoyl-sn-glycerol 3-phosphate (15-methyl-hexadecanoyl, iso-C17) in the cytoplasm. isoheptadecanoyl-Diacylglycerol kinase (EC 2.7.1.107), encoded by ERR2221296.contigs.RAST.CDS.2340.
- 1,2-Diisohexadecanoyl-sn-glycerol + ATP -> ADP + proton + 1,2-diisohexadecanoyl-sn-glycerol 3-phosphate (14-methyl-pentadecanoyl, iso-C16) in the cytoplasm. isohexadecanoyl-Diacylglycerol kinase (EC 2.7.1.107), encoded by ERR2221296.contigs.RAST.CDS.2340.
- 1,2-Diisopentadecanoyl-sn-glycerol + ATP -> ADP + proton + 1,2-diisopentadecanoyl-sn-glycerol 3-phosphate (13-methyl-tetradecanoyl, iso-C15) in the cytoplasm. isopentadecanoyl-Diacylglycerol kinase (EC 2.7.1.107), encoded by ERR2221296.contigs.RAST.CDS.2340.
- 1,2-Diisotetradecanoyl-sn-glycerol + ATP -> ADP + proton + 1,2-diisotetradecanoyl-sn-glycerol 3-phosphate (12-methyl-tridecanoyl, iso-C14) in the cytoplasm. isotetradecanoyl-Diacylglycerol kinase (EC 2.7.1.107), encoded by ERR2221296.contigs.RAST.CDS.2340.

Genes: ERR2221296.contigs.RAST.CDS.1634, ERR2221296.contigs.RAST.CDS.2262, ERR2221296.contigs.RAST.CDS.2158, ERR2221296.contigs.RAST.CDS.2057, ERR2221296.contigs.RAST.CDS.2340, ERR2221296.contigs.RAST.CDS.2186, ERR2221296.contigs.RAST.CDS.914, ERR2221296.contigs.RAST.CDS.2012, ERR2221296.contigs.RAST.CDS.2074, ERR2221296.contigs.RAST.CDS.976, ERR2221296.contigs.RAST.CDS.1075, ERR2221296.contigs.RAST.CDS.1054, ERR2221296.contigs.RAST.CDS.2061